One subsystem of EMBL GEMs Flavobacterium terrigena DSM 17934, a genome-scale metabolic model of Flavobacterium terrigena DSM 17934: 5 reactions and 4 genes.
The model file names no subsystems; reactions are grouped by the subsystem or pathway that their identifiers have in BiGG, VMH, KEGG or MetaCyc, so a group may be only a fragment of its pathway.

1. 4 Hydroxyphenylpyruvateoxygen oxidoreductase, EC 1.13.11.27
   3-(4-Hydroxyphenyl)pyruvate + O2 -> CO2 + Homogentisate  (cytosol)
   Genes: WP_091311405.1

2. Homogentisateoxygen 1 2 oxidoreductase  decyclizing, EC 1.13.11.5
   O2 + Homogentisate -> H+ + 4 Maleylacetoacetate  (cytosol)
   Genes: WP_091311409.1

3. Maleylacetoacetate isomerase, EC 5.2.1.2
   4 Maleylacetoacetate -> 4 Fumarylacetoacetate  (cytosol)

4. Fumarylacetoacetase, EC 3.7.1.2
   H2O + 4 Fumarylacetoacetate -> Acetoacetate + Fumarate + H+  (cytosol)
   Genes: WP_091307488.1

5. 2-hydroxyhepta-2,4-diene-1,7-dioate isomerase
   2-Hydroxyhepta-2-4-dienedioate <-> 2-Oxohept-3-ene-1,7-dioate  (cytosol)
   Genes: WP_091312801.1

Genes: WP_091311405.1, WP_091307488.1, WP_091311409.1, WP_091312801.1

Subsystem: Tyrosine metabolism